Isopentenyl diphosphate biosynthesis via DXP pathway in Candidatus Palibaumannia cicadellinicola

Class: Isoprenoid biosynthesis. Proteins placed by automatic annotation (unreviewed entries).

Sub-pathway: isopentenyl diphosphate from 1-deoxy-D-xylulose 5-phosphate
Step 1 of 6: 1-deoxy-D-xylulose-5-phosphate reductoisomerase (EC 1.1.1.267). Genes: dxr (AB162_480, A0A0K2BM00)
  2-C-methyl-D-erythritol 4-phosphate + NADP(+) = 1-deoxy-D-xylulose 5-phosphate + NADPH + H(+) [RHEA:13717]
Step 2 of 6: 2-C-methyl-D-erythritol 4-phosphate cytidylyltransferase (EC 2.7.7.60). Genes: ispD (AB162_184, A0A0K2BKR8)
  2-C-methyl-D-erythritol 4-phosphate + CTP + H(+) = 4-CDP-2-C-methyl-D-erythritol + diphosphate [RHEA:13429]
Step 3 of 6: 4-(cytidine 5'-diphospho)-2-C-methyl-D-erythritol kinase (EC 2.7.1.148). Genes: ispE (AB162_239, A0A0K2BKI4)
  4-CDP-2-C-methyl-D-erythritol + ATP = 4-CDP-2-C-methyl-D-erythritol 2-phosphate + ADP + H(+) [RHEA:18437]
Step 4 of 6: 2-C-methyl-D-erythritol 2,4-cyclodiphosphate synthase (EC 4.6.1.12). Genes: ispF (AB162_183, A0A0K2BL55)
  4-CDP-2-C-methyl-D-erythritol 2-phosphate = 2-C-methyl-D-erythritol 2,4-cyclic diphosphate + CMP [RHEA:23864]
Step 5 of 6: (E)-4-hydroxy-3-methylbut-2-enyl-diphosphate synthase (flavodoxin) (EC 1.17.7.3). Genes: ispG (AB162_008, A0A0K2BJP1)
  (2E)-4-hydroxy-3-methylbut-2-enyl diphosphate + oxidized [flavodoxin] + H2O + 2 H(+) = 2-C-methyl-D-erythritol 2,4-cyclic diphosphate + reduced [flavodoxin] [RHEA:43604]
Step 6 of 6: 4-hydroxy-3-methylbut-2-enyl diphosphate reductase (EC 1.17.7.4). Genes: ispH (AB162_505, A0A0K2BLM5)
  dimethylallyl diphosphate + 2 oxidized [2Fe-2S]-[ferredoxin] + H2O = (2E)-4-hydroxy-3-methylbut-2-enyl diphosphate + 2 reduced [2Fe-2S]-[ferredoxin] + 2 H(+) [RHEA:24825]
  isopentenyl diphosphate + 2 oxidized [2Fe-2S]-[ferredoxin] + H2O = (2E)-4-hydroxy-3-methylbut-2-enyl diphosphate + 2 reduced [2Fe-2S]-[ferredoxin] + 2 H(+) [RHEA:24488]
